Clusters of the STRING functional association network
Organism: Juglans regia
Each line gives the genes, then the name.

LOC108983354, LOC108993826, LOC109001211, LOC109002827, LOC109002826, LOC109013900 -> Cupin superfamily (DUF985), and RNA 3 uridylation
LOC108983079, LOC108988500, LOC108989695, LOC108995580, LOC109011343, LOC109015076 -> Mixed, incl. Regulation of viral process, and Coiled coil protein 84
LOC108980792, LOC108980897, LOC108982189, LOC108982333, LOC108983467, LOC108985157, LOC108985390, LOC108987038, LOC108987281, LOC108988133, LOC108991240, LOC108992024, LOC108992137, LOC108993289, LOC108994066, LOC108997471, LOC108998244, LOC109000961, LOC109002738, LOC109003138, LOC109005017, LOC109009498, LOC109009543, LOC109009788, LOC109011140, LOC109011280, LOC109012030, LOC109012894, LOC109014684, LOC109018906, LOC109019582, LOC109021230 -> Mostly uncharacterized, incl. Protein SCAI , and Transport and Golgi organisation 2
LOC108980792, LOC108980897, LOC108982189, LOC108982333, LOC108985390, LOC108987038, LOC108988133, LOC108992137, LOC108993289, LOC108994066, LOC108997471, LOC109002738, LOC109003138, LOC109005017, LOC109009498, LOC109009788, LOC109011280, LOC109012894, LOC109014684, LOC109019582 -> Mixed, incl. Transport and Golgi organisation 2, and Cyclin-dependent kinase 11/PITSLRE, catalytic domain
LOC108985390, LOC108988133, LOC108992137, LOC108993289, LOC108994066, LOC109003138, LOC109005017, LOC109009498, LOC109009788, LOC109011280, LOC109012894, LOC109019582 -> Mixed, incl. Cyclin-dependent kinase 11/PITSLRE, catalytic domain, and Cyclin/Cyclin-like subunit Ssn8
LOC108992137, LOC109003138, LOC109005017, LOC109009788, LOC109011280, LOC109019582 -> Cyclin-dependent kinase 11/PITSLRE, catalytic domain, and Cyclin/Cyclin-like subunit Ssn8
LOC108985390, LOC108988133, LOC108993289, LOC108994066, LOC109012894 -> Mixed, incl. Saf4/Yju2 protein, and poly(A) binding
LOC108980792, LOC108980897, LOC108982189, LOC108982333, LOC108997471 -> Transport and Golgi organisation 2, and Glutathione specific gamma-glutamylcyclotransferase activity
LOC108983467, LOC108985157, LOC108987281, LOC108991240, LOC108992024, LOC108998244, LOC109000961, LOC109009543, LOC109011140, LOC109012030, LOC109018906, LOC109021230 -> Mixed, incl. Protein SCAI , and AFG1-like ATPase
LOC108983467, LOC108987281, LOC108991240, LOC108998244, LOC109011140, LOC109012030, LOC109021230 -> Mixed, incl. Protein SCAI , and Histone H3-K9 dimethylation
LOC108981806, LOC108982180, LOC108982369, LOC108982806, LOC108982993, LOC108984095, LOC108984678, LOC108984679, LOC108985649, LOC108985644, LOC108986578, LOC108987867, LOC108992333, LOC108992695, LOC108993214, LOC108994086, LOC108994355, LOC108994726, LOC108994813, LOC108995068, LOC108995087, LOC108995486, LOC108995585, LOC108995747, LOC108996327, LOC108996921, LOC108999699, LOC109000473, LOC109001107, LOC109001512, LOC109003672, LOC109005895, LOC109005988, LOC109006221, LOC109006222, LOC109007250, LOC109009179, LOC109010639, LOC109010914, LOC109011785, LOC109012356, LOC109013114, LOC109014471, LOC109015012, LOC109018052, LOC109018891, LOC109020136, LOC109020417, LOC109022154 -> Mixed, incl. Magnesium ion homeostasis, and Pyruvate transport
LOC108981806, LOC108982180, LOC108982369, LOC108982806, LOC108982993, LOC108985649, LOC108987867, LOC108993214, LOC108994355, LOC108994726, LOC108995087, LOC108995486, LOC108995585, LOC108995747, LOC108996921, LOC109000473, LOC109001107, LOC109001512, LOC109003672, LOC109005895, LOC109005988, LOC109006221, LOC109006222, LOC109007250, LOC109010639, LOC109010914, LOC109011785, LOC109012356, LOC109013114, LOC109015012, LOC109018052, LOC109018891, LOC109020417, LOC109022154 -> Mixed, incl. Magnesium ion homeostasis, and Haemolysin-III related
LOC108982180, LOC108982369, LOC108982806, LOC108985649, LOC108987867, LOC108993214, LOC108994355, LOC108995087, LOC108995585, LOC108995747, LOC109001107, LOC109003672, LOC109005895, LOC109006221, LOC109006222, LOC109010639, LOC109010914, LOC109011785, LOC109012356, LOC109015012, LOC109020417 -> Magnesium ion homeostasis, and Haemolysin-III related
LOC108982180, LOC108982369, LOC108985649, LOC108993214, LOC108995087, LOC108995585, LOC109001107, LOC109003672, LOC109005895, LOC109006221, LOC109006222, LOC109010639, LOC109011785, LOC109012356, LOC109015012, LOC109020417 -> Mixed, incl. Haemolysin-III related, and Ancient conserved domain protein family
LOC108982180, LOC108982369, LOC108995087, LOC109001107, LOC109003672, LOC109005895, LOC109010639, LOC109011785, LOC109015012, LOC109020417 -> Mixed, incl. Ancient conserved domain protein family, and Host cell
LOC108982180, LOC109003672, LOC109005895, LOC109010639, LOC109020417 -> Ancient conserved domain protein family, and Host cell
LOC108985649, LOC108993214, LOC108995585, LOC109006221, LOC109006222, LOC109012356 -> Haemolysin-III related, and GDSL-like Lipase/Acylhydrolase
LOC108994726, LOC108995486, LOC108996921, LOC109001512, LOC109005988, LOC109007250, LOC109018891 -> RQC complex, and ZN598/Hel2, RING finger
LOC108984095, LOC108984678, LOC108984679, LOC108985644, LOC108986578, LOC108992333, LOC108992695, LOC108994086, LOC108994813, LOC108995068, LOC108996327, LOC108999699, LOC109009179, LOC109020136 -> Pyruvate transport, and Mitochondrial L-ornithine transmembrane transport
LOC108984678, LOC108984679, LOC108992695, LOC108996327, LOC108999699, LOC109009179 -> Pyruvate transport
LOC108984095, LOC108985644, LOC108994086, LOC108994813, LOC108995068, LOC109020136 -> Mitochondrial L-ornithine transmembrane transport, and Galactosyl transferase GMA12/MNN10 family
LOC108979545, LOC108983719, LOC108983743, LOC108984900, LOC108987400, LOC108988335, LOC108989588, LOC108990047, LOC108991173, LOC108991343, LOC108991883, LOC108992445, LOC108993543, LOC108996952, LOC108999840, LOC109000078, LOC109002422, LOC109004500, LOC109006249, LOC109006294, LOC109006619, LOC109006928, LOC109006926, LOC109008596, LOC109010892, LOC109011565, LOC109012573, LOC109015762, LOC109019348 -> Triose-phosphate Transporter family, and SAM dependent carboxyl methyltransferase
LOC108979545, LOC108983719, LOC108983743, LOC108984900, LOC108987400, LOC108988335, LOC108989588, LOC108990047, LOC108991173, LOC108991883, LOC108992445, LOC108993543, LOC108996952, LOC108999840, LOC109000078, LOC109002422, LOC109004500, LOC109006249, LOC109006294, LOC109008596, LOC109010892, LOC109011565, LOC109012573, LOC109015762 -> Triose-phosphate Transporter family, and UDP-xylose transmembrane transport
LOC108983719, LOC108984900, LOC108987400, LOC108988335, LOC108989588, LOC108992445, LOC108999840, LOC109004500, LOC109006249, LOC109006294, LOC109010892 -> Mixed, incl. GDP-fucose transmembrane transport, and UDP-glucose transmembrane transport
LOC108983719, LOC108992445, LOC108999840, LOC109004500, LOC109006294, LOC109010892 -> Magnesium ion homeostasis, and Transport of nucleotide sugars
LOC108983743, LOC108990047, LOC108991883, LOC108993543, LOC108996952, LOC109000078, LOC109002422, LOC109008596, LOC109011565, LOC109012573, LOC109015762 -> UDP-xylose transmembrane transport, and Triose phosphate transport
LOC108983743, LOC108990047, LOC108996952, LOC109008596, LOC109011565 -> UDP-xylose transmembrane transport, and Triose phosphate transport
LOC108979090, LOC108979965, LOC108980263, LOC108981545, LOC108982456, LOC108983064, LOC108983137, LOC108984614, LOC108984859, LOC108985412, LOC108986125, LOC108987033, LOC108988144, LOC108988798, LOC108989046, LOC108989778, LOC108990234, LOC108991317, LOC108994163, LOC108994407, LOC108995729, LOC108997442, LOC108998737, LOC108999469, LOC109000020, LOC109001192, LOC109001193, LOC109001756, LOC109002549, LOC109003871, LOC109004073, LOC109005254, LOC109008175, LOC109008224, LOC109008282, LOC109008556, LOC109008842, LOC109008843, LOC109008860, LOC109009442, LOC109010673, LOC109011137, LOC109011646, LOC109011942, LOC109013365, LOC109013453, LOC109013525, LOC109014286, LOC109014615, LOC109015227, LOC109015466, LOC109016059, LOC109016433, LOC109016442, LOC109017125, LOC109019228, LOC109019432, LOC109021085, LOC109021174, LOC109022041 -> Homeodomain, and Proximal/distal pattern formation
LOC108979090, LOC108979965, LOC108981545, LOC108983064, LOC108984614, LOC108984859, LOC108985412, LOC108986125, LOC108987033, LOC108988144, LOC108988798, LOC108989778, LOC108990234, LOC108991317, LOC108994163, LOC108994407, LOC108997442, LOC108998737, LOC108999469, LOC109001756, LOC109002549, LOC109003871, LOC109004073, LOC109005254, LOC109008175, LOC109008224, LOC109008282, LOC109008556, LOC109008842, LOC109008843, LOC109008860, LOC109009442, LOC109010673, LOC109011646, LOC109011942, LOC109013365, LOC109013453, LOC109013525, LOC109014286, LOC109014615, LOC109015227, LOC109015466, LOC109016059, LOC109016433, LOC109016442, LOC109017125, LOC109019228, LOC109019432, LOC109021085, LOC109022041 -> Homeobox, conserved site, and Transcriptional activity of SMAD2/SMAD3:SMAD4 heterotrimer
LOC108979090, LOC108979965, LOC108981545, LOC108983064, LOC108984614, LOC108984859, LOC108985412, LOC108986125, LOC108987033, LOC108988798, LOC108989778, LOC108990234, LOC108991317, LOC108994163, LOC108994407, LOC108997442, LOC108998737, LOC108999469, LOC109001756, LOC109003871, LOC109004073, LOC109005254, LOC109008175, LOC109008224, LOC109008282, LOC109008556, LOC109008842, LOC109008843, LOC109008860, LOC109010673, LOC109011646, LOC109011942, LOC109013365, LOC109013525, LOC109014286, LOC109015227, LOC109015466, LOC109016059, LOC109016433, LOC109017125, LOC109019228, LOC109019432, LOC109021085, LOC109022041 -> Homeobox KN domain, and Leucine zipper, homeobox-associated
LOC108979090, LOC108979965, LOC108981545, LOC108983064, LOC108984614, LOC108984859, LOC108985412, LOC108987033, LOC108988798, LOC108989778, LOC108991317, LOC108994407, LOC108997442, LOC108998737, LOC108999469, LOC109001756, LOC109003871, LOC109004073, LOC109005254, LOC109008224, LOC109008282, LOC109008556, LOC109008842, LOC109008843, LOC109008860, LOC109010673, LOC109011646, LOC109011942, LOC109013365, LOC109013525, LOC109014286, LOC109015227, LOC109015466, LOC109016059, LOC109017125, LOC109019228, LOC109019432, LOC109021085, LOC109022041 -> Homeobox KN domain, and Leucine zipper, homeobox-associated
LOC108981545, LOC108984859, LOC108985412, LOC108988798, LOC108989778, LOC108991317, LOC108994407, LOC108999469, LOC109001756, LOC109005254, LOC109008224, LOC109008282, LOC109008556, LOC109008842, LOC109008860, LOC109011646, LOC109011942, LOC109013525, LOC109015227, LOC109015466, LOC109019228, LOC109021085, LOC109022041 -> Homeobox KN domain, and Homeobox associated leucin zipper
LOC108981545, LOC108984859, LOC108985412, LOC108988798, LOC108994407, LOC109001756, LOC109005254, LOC109008556, LOC109008842, LOC109008860, LOC109011646, LOC109011942, LOC109019228, LOC109021085, LOC109022041 -> Homeobox associated leucin zipper, and ELK domain
LOC108981545, LOC108994407, LOC109005254, LOC109008556, LOC109008860, LOC109021085 -> HD-ZIP protein, N-terminal, and Homeobox KN domain
LOC108984859, LOC108988798, LOC109001756, LOC109011646, LOC109019228 -> Floral whorl morphogenesis, and ELK domain
LOC108989778, LOC108991317, LOC109008282, LOC109015227, LOC109015466 -> ELK domain, and Domain associated with HOX domains
LOC108979090, LOC108979965, LOC108983064, LOC108984614, LOC108987033, LOC108997442, LOC108998737, LOC109003871, LOC109004073, LOC109008843, LOC109013365, LOC109014286, LOC109016059, LOC109017125, LOC109019432 -> Proximal/distal pattern formation, and This domain is required for the nuclear localisation of these proteins PUBMED:11352458. All of these proteins are members of the Tale/Knox homeodomain family, a subfamily within homeobox SM00389.
LOC108986145, LOC108994275, LOC108998874, LOC109002754, LOC109012207, LOC109018122 -> Mixed, incl. cwf18 pre-mRNA splicing factor , and Primary miRNA binding
LOC108979965, LOC108983064, LOC108997442, LOC109008843, LOC109013365 -> KNOX1, and Floral whorl morphogenesis
LOC108984614, LOC108987033, LOC109004073, LOC109016059, LOC109019432 -> Proximal/distal pattern formation
